Pyrimidine catabolism in Mycolicibacterium sp.
Subsystem of Mycolicibacterium sp. 46.1-1 (Dengtongchu/Genome-metabolic-model), a genome-scale metabolic model of Mycolicibacterium sp.. It holds 5 reactions and 2 genes.
The model file names no subsystems; reactions are grouped by the subsystem or pathway that their identifiers have in BiGG, VMH, KEGG or MetaCyc, so a group may be only a fragment of its pathway.

- 5,6-dihydrouracil + H2O => N-Carbamoyl-beta-alanine + H+ in the cytosol. Dihydropyrimidinase (5,6-dihydrouracil) (EC 3.5.2.2), no gene assigned.
- N-Carbamoyl-beta-alanine + H2O + 2 H+ => Beta-Alanine + CO2 + Ammonium in the cytosol. B-ureidopropionase (EC 3.5.1.6), encoded by NODE_1_length_707657_cov_58_370032_358.
- 5,6-Dihydrothymine + H2O => 3-Ureidoisobutyrate + H+ in the cytosol. Dihydropyrimidinase (dihydrothymine) (EC 3.5.2.2), no gene assigned.
- 3-Ureidoisobutyrate + H2O + 2 H+ => D-3-Amino-isobutanoate + CO2 + Ammonium in the cytosol. Beta-ureidopropionase (D-3-amino-isobutanoate forming), encoded by NODE_44_length_27934_cov_50_125166_3.
- 5,6-Dihydrothymine + NADP+ <=> H+ + NADPH + Thymine in the cytosol. Dihydrothymin dehydrogenase (NADP) (EC 1.3.1.2), no gene assigned.